Protein biosynthesis > organelle machinery > plastidial ribosome > large ribosomal subunit proteome > component psRPL15
Brachypodium distachyon, MapMan bin assignment (PLAZA 5.0)

Identifier: 17.7.2.1.13
Parent bin: Protein biosynthesis > organelle machinery > plastidial ribosome > large ribosomal subunit proteome

Genes assigned to this bin (1):
- LOC100827203 (50S ribosomal protein L15, chloroplastic)
